One subsystem of 16bestgem Saccharina latissima FEMALE, a genome-scale metabolic model of Saccharina latissima: 5 reactions and 28 genes.

reaction | equation | compartment | EC | gene rule | PMID
2,3,4-saturated fatty acyl-CoA synthetase | a 2,3,4-saturated fatty acid + CoA + ATP → a 2,3,4-saturated fatty acyl CoA + diphosphate + AMP | cytosol | - | (S_latissima_F_contig152_3645_1) or (S_latissima_F_contig60_13812_1) or (S_latissima_F_contig152_3644_1) or (S_latissima_F_contig152_3645_1 and S_latissima_F_contig152_3644_1) or (S_latissima_F_contig1647_4336_1) or (S_latissima_F_contig1910_5537_1) or (S_latissima_F_contig78_15639_1) | -
acyl-CoA oxidase (octadecanoyl-CoA), peroxisomal | a 2,3,4-saturated fatty acyl CoA + dioxygen → a (2E)-2-enoyl-CoA + hydrogen peroxide | cytosol | - | (S_latissima_F_contig2690_8387_1) or (S_latissima_F_contig110_837_1) or (S_latissima_F_contig470_12228_1) | -
enoyl-CoA hydratase | a (2E)-2-enoyl-CoA + H2O → a 2,3,4-saturated (3S)-3-hydroxyacyl-CoA | cytosol | - | (S_latissima_F_contig182_5130_1) or (S_latissima_F_contig337_10066_1) or (S_latissima_F_contig2238_6889_1) or (S_latissima_F_contig6_13771_1) or (S_latissima_F_contig182_5129_1 and S_latissima_F_contig182_5130_1) or (S_latissima_F_contig12_1552_1) or (S_latissima_F_contig1066_553_1) or (S_latissima_F_contig1454_3317_1) or (S_latissima_F_contig464_12116_1) or (S_latissima_F_contig1025_221_1) or (S_latissima_F_contig273_8521_1) or (S_latissima_F_contig1066_553_1 and S_latissima_F_contig337_10066_1) | -
(S)-3-hydroxyacyl-CoA:NAD+ oxidoreductase | a 2,3,4-saturated (3S)-3-hydroxyacyl-CoA + NAD+ → a 2,3,4-saturated 3-oxoacyl-CoA + NADH + H+ | cytosol | - | (S_latissima_F_contig2238_6889_1) or (S_latissima_F_contig182_5129_1 and S_latissima_F_contig182_5130_1) or (S_latissima_F_contig51_12728_1) or (S_latissima_F_contig94_17151_1) or (S_latissima_F_contig1454_3317_1) or (S_latissima_F_contig182_5130_1) or (S_latissima_F_contig288_8940_1 and S_latissima_F_contig1158_1272_1) or (S_latissima_F_contig114_1161_1) or (S_latissima_F_contig3129_9566_1) | -
2-methylacetoacetyl-CoA thiolase [misleading] | a 2,3,4-saturated 3-oxoacyl-CoA + CoA → a 2,3,4-saturated fatty acyl CoA + acetyl-CoA | cytosol | - | (S_latissima_F_contig2690_8387_1) or (S_latissima_F_contig182_5130_1) or (S_latissima_F_contig6_13779_1) or (S_latissima_F_contig2238_6889_1) or (S_latissima_F_contig166_4390_1) or (S_latissima_F_contig182_5129_1 and S_latissima_F_contig182_5130_1) | -

Subsystem: fatty acid beta-oxidation VI (peroxisome)